RNA processing > organelle machinery > post-transcriptional gene expression regulation > plastidial transcript stability factor (HCF107)
Beta vulgaris, MapMan bin assignment (PLAZA 5.0)

Identifier: 16.11.5.5
Parent bin: RNA processing > organelle machinery > post-transcriptional gene expression regulation

Genes assigned to this bin (1):
- EL10Ac3g05503
